One subsystem of Chlorella Ohadii GEM (fayazsoleymani/c_ohadii_GEM), a genome-scale metabolic model of Chlorella ohadii: 3 reactions and 5 genes.

- Red-Thioredoxin + UDP -> dUDP + Ox-Thioredoxin + H2O in the cytoplasm. UDP reductase (EC 1.17.4.1), encoded by KAI7841796.1 or KAI7846233.1 or KAI7846232.1 or KAI7836306.1.
- 2-arachidonoylglycerol + H2O -> glycerol + H+ + arachidonate in the cytoplasm. 2-arachidonoylglycerol hydrolase;x (EC 3.1.1.23), encoded by KAI7841660.1.
- histidinol [chloroplast] -> histidinol [mitochondrion]. tRXN_HISTIDINOL_ch_mi, no gene assigned.

Subsystem: photosynthetic 3-hydroxybutanoate biosynthesis (engineered)